# Glycolysis / Gluconeogenesis - Bacillus arachidis
KEGG pathway bard00010
Organism: Bacillus arachidis (Prokaryotes > Bacteria > Bacilli > Bacillus)
Derived from the reference map by orthology, which does not show that the pathway is active here.
Class: Metabolism > Carbohydrate metabolism

Glycolysis is the process of converting glucose into pyruvate and generating small amounts of ATP (energy) and NADH (reducing power). It is a central pathway that produces important precursor metabolites: six-carbon compounds of glucose-6P and fructose-6P and three-carbon compounds of glycerone-P, glyceraldehyde-3P, glycerate-3P, phosphoenolpyruvate, and pyruvate. Acetyl-CoA, another important precursor metabolite, is produced by oxidative decarboxylation of pyruvate. When the enzyme genes of this pathway are examined in completely sequenced genomes, the reaction steps of three-carbon compounds from glycerone-P to pyruvate form a conserved core module, which is found in almost all organisms and which sometimes contains operon structures in bacterial genomes. Gluconeogenesis is a synthesis pathway of glucose from noncarbohydrate precursors. It is essentially a reversal of glycolysis with minor variations of alternative paths.

[Glycolysis (Embden-Meyerhof pathway), glucose => pyruvate (module M00001, complete in this genome)]
Step 1: alpha-D-Glucose => alpha-D-Glucose 6-phosphate. ATP + alpha-D-Glucose <=> ADP + alpha-D-Glucose 6-phosphate (R01786, EC 2.7.1.2). Catalysed by glucokinase: QRY57_21060.
Step 2: alpha-D-Glucose 6-phosphate <=> D-Fructose 6-phosphate (R13199, EC 5.3.1.9). Catalysed by glucose-6-phosphate isomerase: QRY57_24105.
Step 3: D-Fructose 6-phosphate => D-Fructose 1,6-bisphosphate. ATP + D-Fructose 6-phosphate <=> ADP + D-Fructose 1,6-bisphosphate (R00756, EC 2.7.1.11). Catalysed by 6-phosphofructokinase 1: pfkA (QRY57_22615).
Step 4: D-Fructose 1,6-bisphosphate <=> Glycerone phosphate + D-Glyceraldehyde 3-phosphate (R01068, EC 4.1.2.13). Catalysed by fructose-bisphosphate aldolase, class II: QRY57_26210.
Step 5: Glycerone phosphate <=> D-Glyceraldehyde 3-phosphate. D-Glyceraldehyde 3-phosphate <=> Glycerone phosphate (R01015, EC 5.3.1.1). Catalysed by triosephosphate isomerase (TIM): tpiA (QRY57_25085).
Step 6: D-Glyceraldehyde 3-phosphate <=> 3-Phospho-D-glyceroyl phosphate. D-Glyceraldehyde 3-phosphate + Orthophosphate + NAD+ <=> 3-Phospho-D-glyceroyl phosphate + NADH + H+ (R01061, EC 1.2.1.12, 1.2.1.59). Catalysed by glyceraldehyde 3-phosphate dehydrogenase (phosphorylating): gap (QRY57_25095); glyceraldehyde-3-phosphate dehydrogenase (NAD(P)+) (phosphorylating): QRY57_22530. Alternatively: D-Glyceraldehyde 3-phosphate + Orthophosphate + NADP+ <=> 3-Phospho-D-glyceroyl phosphate + NADPH + H+ (R01063, EC 1.2.1.59). Catalysed by glyceraldehyde-3-phosphate dehydrogenase (NAD(P)+) (phosphorylating): QRY57_22530.
Step 7: 3-Phospho-D-glyceroyl phosphate <=> 3-Phospho-D-glycerate. ATP + 3-Phospho-D-glycerate <=> ADP + 3-Phospho-D-glyceroyl phosphate (R01512, EC 2.7.2.3). Catalysed by phosphoglycerate kinase: QRY57_25090.
Step 8: 3-Phospho-D-glycerate <=> 2-Phospho-D-glycerate. 2-Phospho-D-glycerate <=> 3-Phospho-D-glycerate (R01518, EC 5.4.2.11, 5.4.2.12). Catalysed by 2,3-bisphosphoglycerate-dependent phosphoglycerate mutase: gpmA (QRY57_13250), QRY57_15175, QRY57_15740, QRY57_24525, QRY57_09960; 2,3-bisphosphoglycerate-independent phosphoglycerate mutase: gpmI (QRY57_25080); 2,3-bisphosphoglycerate-dependent phosphoglycerate mutase: QRY57_13070.
Step 9: 2-Phospho-D-glycerate <=> Phosphoenolpyruvate. 2-Phospho-D-glycerate <=> Phosphoenolpyruvate + H2O (R00658, EC 4.2.1.11). Catalysed by enolase 1/2/3: eno (QRY57_25075).
Step 10: Phosphoenolpyruvate => Pyruvate. ATP + Pyruvate <=> ADP + Phosphoenolpyruvate (R00200, EC 2.7.1.40). Catalysed by pyruvate kinase: QRY57_18205, pyk (QRY57_22610).

[Gluconeogenesis, oxaloacetate => fructose-6P (module M00003, complete in this genome)]
Step 1: Oxaloacetate => Phosphoenolpyruvate. ATP + Oxaloacetate <=> ADP + Phosphoenolpyruvate + CO2 (R00341, EC 4.1.1.49). Catalysed by phosphoenolpyruvate carboxykinase (ATP): pckA (QRY57_23485).
Step 2: Phosphoenolpyruvate <=> 2-Phospho-D-glycerate. Reaction R00658 (eno), as in step 9 of module M00001.
Step 3: 2-Phospho-D-glycerate <=> 3-Phospho-D-glycerate. Reaction R01518 (gpmA, QRY57_15175, QRY57_15740, QRY57_24525, QRY57_09960, gpmI, QRY57_13070), as in step 8 of module M00001.
Step 4: 3-Phospho-D-glycerate <=> 3-Phospho-D-glyceroyl phosphate. Reaction R01512 (QRY57_25090), as in step 7 of module M00001.
Step 5: 3-Phospho-D-glyceroyl phosphate <=> D-Glyceraldehyde 3-phosphate. Reaction R01061 (gap, QRY57_22530), as in step 6 of module M00001. Alternatively: Reaction R01063 (QRY57_22530), as in step 6 of module M00001.
Step 6: D-Glyceraldehyde 3-phosphate <=> Glycerone phosphate. Reaction R01015 (tpiA), as in step 5 of module M00001.
Step 7: Glycerone phosphate + D-Glyceraldehyde 3-phosphate <=> D-Fructose 1,6-bisphosphate. Reaction R01068 (QRY57_26210), as in step 4 of module M00001.
Step 8: D-Fructose 1,6-bisphosphate => D-Fructose 6-phosphate. D-Fructose 1,6-bisphosphate + H2O <=> D-Fructose 6-phosphate + Orthophosphate (R00762, EC 3.1.3.11). Catalysed by fructose-1,6-bisphosphatase II: glpX (QRY57_24490), glpX (QRY57_26200).

[Pyruvate oxidation, pyruvate => acetyl-CoA (module M00307, complete in this genome)]
Step 1: Pyruvate + Thiamin diphosphate => 2-(alpha-Hydroxyethyl)thiamine diphosphate. Pyruvate + Thiamin diphosphate <=> 2-(alpha-Hydroxyethyl)thiamine diphosphate + CO2 (R00014, EC 1.2.4.1). Catalysed by pyruvate dehydrogenase E1 component subunit alpha: pdhA (QRY57_19635); pyruvate dehydrogenase E1 component subunit beta: pdhB (QRY57_19630).
Step 2: 2-(alpha-Hydroxyethyl)thiamine diphosphate + Enzyme N6-(lipoyl)lysine <=> [Dihydrolipoyllysine-residue acetyltransferase] S-acetyldihydrolipoyllysine + Thiamin diphosphate (R03270, EC 1.2.4.1). Catalysed by pyruvate dehydrogenase E1 component subunit alpha: pdhA; pyruvate dehydrogenase E1 component subunit beta: pdhB.
Step 3: [Dihydrolipoyllysine-residue acetyltransferase] S-acetyldihydrolipoyllysine <=> Acetyl-CoA + Enzyme N6-(dihydrolipoyl)lysine. Acetyl-CoA + Enzyme N6-(dihydrolipoyl)lysine <=> CoA + [Dihydrolipoyllysine-residue acetyltransferase] S-acetyldihydrolipoyllysine (R02569, EC 2.3.1.12). Catalysed by pyruvate dehydrogenase E2 component (dihydrolipoyllysine-residue acetyltransferase): pdhC (QRY57_19625).
  Alternative to steps 1-3: Pyruvate => Acetyl-CoA. Pyruvate + CoA + NAD+ <=> Acetyl-CoA + CO2 + NADH + H+ (R00209, EC 1.2.1.104). Catalysed by pyruvate dehydrogenase E1 component subunit alpha: pdhA; pyruvate dehydrogenase E1 component subunit beta: pdhB; dihydrolipoyl dehydrogenase: lpdA (QRY57_19620), lpdA (QRY57_20615); pyruvate dehydrogenase E2 component (dihydrolipoyllysine-residue acetyltransferase): pdhC. Alternatively: 2 Reduced ferredoxin + Acetyl-CoA + CO2 + 2 H+ <=> 2 Oxidized ferredoxin + Pyruvate + CoA (R01196, EC 1.2.7.11). Catalysed by 2-oxoglutarate/2-oxoacid ferredoxin oxidoreductase subunit alpha: QRY57_18535; 2-oxoglutarate/2-oxoacid ferredoxin oxidoreductase subunit beta: QRY57_18530.
Step 4: Enzyme N6-(dihydrolipoyl)lysine <=> Enzyme N6-(lipoyl)lysine. Enzyme N6-(dihydrolipoyl)lysine + NAD+ <=> Enzyme N6-(lipoyl)lysine + NADH + H+ (R07618, EC 1.8.1.4). Catalysed by dihydrolipoyl dehydrogenase: lpdA.

[Further reactions]
  alpha-D-Glucose <=> beta-D-Glucose (R01602, EC 5.1.3.3). Catalysed by aldose 1-epimerase: QRY57_23605.
  beta-D-Glucose => beta-D-Glucose 6-phosphate. ATP + beta-D-Glucose <=> ADP + beta-D-Glucose 6-phosphate (R01600, EC 2.7.1.2). Catalysed by glucokinase: QRY57_21060.
  alpha-D-Glucose 6-phosphate <=> beta-D-Glucose 6-phosphate (R02739, EC 5.3.1.9). Catalysed by glucose-6-phosphate isomerase: QRY57_24105.
  alpha-D-Glucose 6-phosphate <=> beta-D-Fructose 6-phosphate (R02740, EC 5.3.1.9). Catalysed by glucose-6-phosphate isomerase: QRY57_24105.
  Acetate => Acetyl-CoA. ATP + Acetate + CoA <=> AMP + Diphosphate + Acetyl-CoA (R00235, EC 6.2.1.1). Catalysed by acetyl-CoA synthetase: QRY57_13335, QRY57_22840, acsA (QRY57_22925).
  Acetaldehyde <=> Acetate. Acetaldehyde + NAD+ + H2O <=> Acetate + NADH + H+ (R00710, EC 1.2.1.3). Catalysed by aldehyde dehydrogenase (NAD+): QRY57_17495, QRY57_23625, QRY57_08215, QRY57_16245.
  (S)-Lactate <=> Pyruvate. (S)-Lactate + NAD+ <=> Pyruvate + NADH + H+ (R00703, EC 1.1.1.27). Catalysed by L-lactate dehydrogenase: QRY57_10990, QRY57_23945, QRY57_24660.
  Ethanol <=> Acetaldehyde. Ethanol + NAD+ <=> Acetaldehyde + NADH + H+ (R00754, EC 1.1.1.1). Catalysed by alcohol dehydrogenase: QRY57_12445; acetaldehyde dehydrogenase / alcohol dehydrogenase: adhE (QRY57_21560); alcohol dehydrogenase, propanol-preferring: adhP (QRY57_15690).
  D-Glucose 1-phosphate <=> alpha-D-Glucose 6-phosphate (R00959, EC 5.4.2.2). Catalysed by phosphoglucomutase: QRY57_24265.
  D-Glucose => alpha-D-Glucose 6-phosphate. Protein N(pi)-phospho-L-histidine + D-Glucose <=> Protein histidine + alpha-D-Glucose 6-phosphate (R02738, EC 2.7.1.199). Catalysed by sugar PTS system EIIA component: QRY57_26130; glucose PTS system EIICBA or EIICB component: ptsG (QRY57_20035).
  Salicin => Salicin 6-phosphate. Protein N(pi)-phospho-L-histidine + Salicin <=> Protein histidine + Salicin 6-phosphate (R04394, EC 2.7.1.-). Catalysed by sugar PTS system EIIA component: QRY57_26130.
  Salicin 6-phosphate => beta-D-Glucose 6-phosphate. Salicin 6-phosphate + H2O <=> Salicyl alcohol + beta-D-Glucose 6-phosphate (R05134, EC 3.2.1.86). Catalysed by 6-phospho-beta-glucosidase: QRY57_25450, QRY57_03650; 6-phospho-beta-glucosidase: QRY57_02640.
  Arbutin => Arbutin 6-phosphate. Protein N(pi)-phospho-L-histidine + Arbutin <=> Protein histidine + Arbutin 6-phosphate (R05132, EC 2.7.1.-). Catalysed by sugar PTS system EIIA component: QRY57_26130.
  Arbutin 6-phosphate => beta-D-Glucose 6-phosphate. Arbutin 6-phosphate + H2O <=> Hydroquinone + beta-D-Glucose 6-phosphate (R05133, EC 3.2.1.86). Catalysed by 6-phospho-beta-glucosidase: QRY57_25450, QRY57_03650; 6-phospho-beta-glucosidase: QRY57_02640.

[Compounds on the reference map, across all species]
Pyruvate; Acetyl-CoA; D-Glucose; Acetate; Oxaloacetate; Thiamin diphosphate; Phosphoenolpyruvate; Acetaldehyde; D-Fructose 6-phosphate; D-Glucose 1-phosphate; Glycerone phosphate; D-Glyceraldehyde 3-phosphate; (S)-Lactate; 3-Phospho-D-glycerate; beta-D-Glucose; 3-Phospho-D-glyceroyl phosphate; alpha-D-Glucose; D-Fructose 1,6-bisphosphate; Ethanol; 2-Phospho-D-glycerate; alpha-D-Glucose 6-phosphate; 2,3-Bisphospho-D-glycerate; beta-D-Glucose 6-phosphate; Salicin; 2-(alpha-Hydroxyethyl)thiamine diphosphate; Arbutin; Arbutin 6-phosphate; Salicin 6-phosphate; Enzyme N6-(lipoyl)lysine; Enzyme N6-(dihydrolipoyl)lysine; [Dihydrolipoyllysine-residue acetyltransferase] S-acetyldihydrolipoyllysine

[Modules complete in this genome]
  Glycolysis, core module involving three-carbon compounds (M00002)
  Gluconeogenesis, oxaloacetate => fructose-6P (M00003)
  Glycolysis (Embden-Meyerhof pathway), glucose => pyruvate (M00001)
  Pyruvate oxidation, pyruvate => acetyl-CoA (M00307)

[Related pathways]
  Citrate cycle (TCA cycle); Pentose phosphate pathway; Starch and sucrose metabolism; Pyruvate metabolism; Propanoate metabolism; Carbon fixation by Calvin cycle
